A KEGG organism pathway
Organism: Acanthaster planci (crown-of-thorns starfish) (Eukaryotes > Animals > other Deuterostomes > Echinoderms)
The steps and any description are KEGG's general ones. This genome's genes are matched to them by orthology.

## Genes
- 110981248: insulin-degrading enzyme-like [K01408; EC 3.4.24.56]
- 110990618: cell adhesion molecule 3-like [K06081]
- igf2r (110978867): cation-independent mannose-6-phosphate receptor-like [K06564]

Name of this pathway: Virion - Herpesvirus - Acanthaster planci (crown-of-thorns starfish)
KEGG pathway aplc03266
Class: Genetic Information Processing > Information processing in viruses
